Pathway: Ubiquinone and other terpenoid-quinone biosynthesis - Panicum virgatum (switchgrass)
KEGG pathway pvir00130
Organism: Panicum virgatum (switchgrass) (Eukaryotes > Plants > Monocots > Grass family)
Projected from a reference pathway through KEGG orthologs, so not all of it need apply to this organism.
Class: Metabolism > Metabolism of cofactors and vitamins

Tocopherol/tocotorienol biosynthesis, homogentisate + phytyl/geranylgeranyl-PP => tocopherol/tocotorienol (module M00112, complete in this genome)
Step 1: Phytyl diphosphate + Homogentisate => 2-Methyl-6-phytylquinol. Phytyl diphosphate + Homogentisate <=> 2-Methyl-6-phytylquinol + Diphosphate + CO2 (R07500, EC 2.5.1.115). Catalysed by homogentisate phytyltransferase / homogentisate geranylgeranyltransferase: 120670931, 120671478, 120702243, 120704939, 120669429.
Step 2: 2-Methyl-6-phytylquinol => 2,3-Dimethyl-5-phytylquinol. 2-Methyl-6-phytylquinol + S-Adenosyl-L-methionine <=> 2,3-Dimethyl-5-phytylquinol + S-Adenosyl-L-homocysteine (R07501, EC 2.1.1.295). Catalysed by MPBQ/MSBQ methyltransferase: 120685323, 120700139, 120686264, 120666941, 120684537, 120684538.
Step 3: 2,3-Dimethyl-5-phytylquinol <=> gamma-Tocopherol (R07502, EC 5.5.1.24). Catalysed by tocopherol cyclase: 120655379, 120697746.
Step 4: gamma-Tocopherol => alpha-Tocopherol. S-Adenosyl-L-methionine + gamma-Tocopherol <=> S-Adenosyl-L-homocysteine + alpha-Tocopherol (R07236, EC 2.1.1.95). Catalysed by tocopherol O-methyltransferase: 120656021.
Step 5: From the product of step 1: 2-Methyl-6-phytylquinol <=> delta-Tocopherol (R07503, EC 5.5.1.24). Catalysed by tocopherol cyclase: 120655379, 120697746.
Step 6: delta-Tocopherol => beta-Tocopherol. delta-Tocopherol + S-Adenosyl-L-methionine <=> beta-Tocopherol + S-Adenosyl-L-homocysteine (R07504, EC 2.1.1.95). Catalysed by tocopherol O-methyltransferase: 120656021.
Step 7: From the substrate of step 1: Geranylgeranyl diphosphate + Homogentisate => 6-Geranylgeranyl-2-methylbenzene-1,4-diol. Geranylgeranyl diphosphate + Homogentisate <=> Diphosphate + 6-Geranylgeranyl-2-methylbenzene-1,4-diol + CO2 (R10708, EC 2.5.1.116). Catalysed by homogentisate phytyltransferase / homogentisate geranylgeranyltransferase: 120670931, 120671478, 120702243, 120704939, 120669429.
Step 8: 6-Geranylgeranyl-2-methylbenzene-1,4-diol => 6-Geranylgeranyl-2,3-dimethylbenzene-1,4-diol. S-Adenosyl-L-methionine + 6-Geranylgeranyl-2-methylbenzene-1,4-diol <=> S-Adenosyl-L-homocysteine + 6-Geranylgeranyl-2,3-dimethylbenzene-1,4-diol (R10710, EC 2.1.1.295). Catalysed by MPBQ/MSBQ methyltransferase: 120685323, 120700139, 120686264, 120666941, 120684537, 120684538.
Step 9: 6-Geranylgeranyl-2,3-dimethylbenzene-1,4-diol => gamma-Tocotrienol. gamma-Tocotrienol <=> 6-Geranylgeranyl-2,3-dimethylbenzene-1,4-diol (R10624, EC 5.5.1.24). Catalysed by tocopherol cyclase: 120655379, 120697746.
Step 10: gamma-Tocotrienol => alpha-Tocotrienol. S-Adenosyl-L-methionine + gamma-Tocotrienol <=> S-Adenosyl-L-homocysteine + alpha-Tocotrienol (R10491, EC 2.1.1.95). Catalysed by tocopherol O-methyltransferase: 120656021.
Step 11: From the product of step 7: 6-Geranylgeranyl-2-methylbenzene-1,4-diol => delta-Tocotrienol. delta-Tocotrienol <=> 6-Geranylgeranyl-2-methylbenzene-1,4-diol (R10623, EC 5.5.1.24). Catalysed by tocopherol cyclase: 120655379, 120697746.
Step 12: delta-Tocotrienol => beta-Tocotrienol. S-Adenosyl-L-methionine + delta-Tocotrienol <=> S-Adenosyl-L-homocysteine + beta-Tocotrienol (R10492, EC 2.1.1.95). Catalysed by tocopherol O-methyltransferase: 120656021.

Phylloquinone biosynthesis, chorismate (+ phytyl-PP) => phylloquinol (module M00932, complete in this genome)
Step 1: Chorismate <=> Isochorismate (R01717, EC 5.4.4.2). Catalysed by menaquinone-specific isochorismate synthase: 120660464, 120677508; isochorismate synthase / 2-succinyl-5-enolpyruvyl-6-hydroxy-3-cyclohexene-1-carboxylate synthase / 2-succinyl-6-hydroxy-2,4-cyclohexadiene-1-carboxylate synthase / o-succinylbenzoate synthase: 120656211, 120706507.
Step 2: Isochorismate => 2-Succinyl-5-enolpyruvyl-6-hydroxy-3-cyclohexene-1-carboxylate. Isochorismate + 2-Oxoglutarate <=> 2-Succinyl-5-enolpyruvyl-6-hydroxy-3-cyclohexene-1-carboxylate + CO2 (R08165, EC 2.2.1.9). Catalysed by isochorismate synthase / 2-succinyl-5-enolpyruvyl-6-hydroxy-3-cyclohexene-1-carboxylate synthase / 2-succinyl-6-hydroxy-2,4-cyclohexadiene-1-carboxylate synthase / o-succinylbenzoate synthase: 120656211, 120706507.
Step 3: 2-Succinyl-5-enolpyruvyl-6-hydroxy-3-cyclohexene-1-carboxylate => (1R,6R)-6-Hydroxy-2-succinylcyclohexa-2,4-diene-1-carboxylate. 2-Succinyl-5-enolpyruvyl-6-hydroxy-3-cyclohexene-1-carboxylate <=> (1R,6R)-6-Hydroxy-2-succinylcyclohexa-2,4-diene-1-carboxylate + Pyruvate (R08166, EC 4.2.99.20). Catalysed by isochorismate synthase / 2-succinyl-5-enolpyruvyl-6-hydroxy-3-cyclohexene-1-carboxylate synthase / 2-succinyl-6-hydroxy-2,4-cyclohexadiene-1-carboxylate synthase / o-succinylbenzoate synthase: 120656211, 120706507.
Step 4: (1R,6R)-6-Hydroxy-2-succinylcyclohexa-2,4-diene-1-carboxylate => 2-Succinylbenzoate. 2-Succinylbenzoate + H2O <=> (1R,6R)-6-Hydroxy-2-succinylcyclohexa-2,4-diene-1-carboxylate (R04031, EC 4.2.1.113). Catalysed by isochorismate synthase / 2-succinyl-5-enolpyruvyl-6-hydroxy-3-cyclohexene-1-carboxylate synthase / 2-succinyl-6-hydroxy-2,4-cyclohexadiene-1-carboxylate synthase / o-succinylbenzoate synthase: 120656211, 120706507.
Step 5: 2-Succinylbenzoate => 2-Succinylbenzoyl-CoA. ATP + 2-Succinylbenzoate + CoA <=> AMP + Diphosphate + 2-Succinylbenzoyl-CoA (R04030, EC 6.2.1.26). Catalysed by o-succinylbenzoate---CoA ligase: 120677631, 120711314.
Step 6: 2-Succinylbenzoyl-CoA <=> 1,4-Dihydroxy-2-naphthoyl-CoA. 2-Succinylbenzoyl-CoA <=> 1,4-Dihydroxy-2-naphthoyl-CoA + H2O (R07263, EC 4.1.3.36). Catalysed by naphthoate synthase: 120675207, 120710075.
Step 7: 1,4-Dihydroxy-2-naphthoyl-CoA => 1,4-Dihydroxy-2-naphthoate. 1,4-Dihydroxy-2-naphthoyl-CoA + H2O <=> 1,4-Dihydroxy-2-naphthoate + CoA (R07262, EC 3.1.2.28). Catalysed by 1,4-dihydroxy-2-naphthoyl-CoA hydrolase: 120700271, 120701206, 120690363, 120690364, 120648289, 120664197, 120650132, 120667158, 120697385.
Step 8: 1,4-Dihydroxy-2-naphthoate => 2-Carboxy-1,4-naphthoquinone. Reaction R12254. No gene is listed for this step.
Step 9: 2-Carboxy-1,4-naphthoquinone + Phytyl diphosphate => 2-Phytyl-1,4-naphthoquinone. Phytyl diphosphate + 2-Carboxy-1,4-naphthoquinone <=> 2-Phytyl-1,4-naphthoquinone + Diphosphate + CO2 (R12255, EC 2.5.1.130). Catalysed by 2-carboxy-1,4-naphthoquinone phytyltransferase: 120690447, 120647037.
Step 10: 2-Phytyl-1,4-naphthoquinone => Demethylphylloquinol. 2-Phytyl-1,4-naphthoquinone + NADPH + H+ <=> Demethylphylloquinol + NADP+ (R11061, EC 1.6.5.12). Catalysed by demethylphylloquinone reductase: 120703183, 120669531.
Step 11: Demethylphylloquinol => Phylloquinol. Demethylphylloquinol + S-Adenosyl-L-methionine <=> Phylloquinol + S-Adenosyl-L-homocysteine (R04994, EC 2.1.1.329). Catalysed by demethylphylloquinol methyltransferase: 120642531, 120681463.

Plastoquinone biosynthesis, homogentisate + solanesyl-PP => plastoquinol (module M00933, complete in this genome)
Step 1: Homogentisate + all-trans-Nonaprenyl diphosphate => 2-Methyl-6-solanyl-1,4-benzoquinol. Homogentisate + all-trans-Nonaprenyl diphosphate <=> 2-Methyl-6-solanyl-1,4-benzoquinol + Diphosphate + CO2 (R08782, EC 2.5.1.117). Catalysed by homogentisate solanesyltransferase: 120656371, 120661772, 120692591, 120707832.
Step 2: 2-Methyl-6-solanyl-1,4-benzoquinol => Plastoquinol-9. S-Adenosyl-L-methionine + 2-Methyl-6-solanyl-1,4-benzoquinol <=> S-Adenosyl-L-homocysteine + Plastoquinol-9 (R10709, EC 2.1.1.295). Catalysed by MPBQ/MSBQ methyltransferase: 120685323, 120700139, 120686264, 120666941, 120684537, 120684538.

Ubiquinone biosynthesis, eukaryotes, 4-hydroxybenzoate + polyprenyl-PP => ubiquinone (module M00128, partly present)
Step 1: 4-Hydroxybenzoate + all-trans-Polyprenyl diphosphate => 4-Hydroxy-3-polyprenylbenzoate. all-trans-Polyprenyl diphosphate + 4-Hydroxybenzoate <=> 4-Hydroxy-3-polyprenylbenzoate + Diphosphate (R05000, EC 2.5.1.39). Catalysed by 4-hydroxybenzoate polyprenyltransferase: 120671504, 120703269, 120650716, 120669178.
Step 2: 4-Hydroxy-3-polyprenylbenzoate => 3,4-Dihydroxy-5-polyprenylbenzoate. 4-Hydroxy-3-polyprenylbenzoate + 2 Reduced [2Fe-2S] ferredoxin + Oxygen + 2 H+ <=> 3,4-Dihydroxy-5-polyprenylbenzoate + 2 Oxidized [2Fe-2S] ferredoxin + H2O (R08770, EC 1.14.15.45). Catalysed by 4-hydroxy-3-polyprenylbenzoate 5-hydroxylase / 2-methoxy-6-polyprenylphenol 4-hydroxylase: 120692270, 120649158.
Step 3: 3,4-Dihydroxy-5-polyprenylbenzoate => 3-Methoxy-4-hydroxy-5-polyprenylbenzoate. 3,4-Dihydroxy-5-polyprenylbenzoate + S-Adenosyl-L-methionine <=> 3-Methoxy-4-hydroxy-5-polyprenylbenzoate + S-Adenosyl-L-homocysteine (R08771, EC 2.1.1.114). Catalysed by polyprenyldihydroxybenzoate methyltransferase / 3-demethylubiquinol 3-O-methyltransferase: 120670471, 120687479, 120702650, 120649130.
Step 4: 3-Methoxy-4-hydroxy-5-polyprenylbenzoate => 2-Polyprenyl-6-methoxyphenol. Reaction R08772. No gene is listed for this step.
Step 5: 2-Polyprenyl-6-methoxyphenol => 2-Methoxy-6-all-trans-polyprenyl-1,4-benzoquinol. 2-Polyprenyl-6-methoxyphenol + 2 Reduced [2Fe-2S] ferredoxin + Oxygen + 2 H+ <=> 2-Methoxy-6-all-trans-polyprenyl-1,4-benzoquinol + 2 Oxidized [2Fe-2S] ferredoxin + H2O (R13426, EC 1.14.15.46). Catalysed by 4-hydroxy-3-polyprenylbenzoate 5-hydroxylase / 2-methoxy-6-polyprenylphenol 4-hydroxylase: 120692270, 120649158.
Step 6: 2-Methoxy-6-all-trans-polyprenyl-1,4-benzoquinol => 5-Methoxy-2-methyl-3-(all-trans-polyprenyl)benzene-1,4-diol. S-Adenosyl-L-methionine + 2-Methoxy-6-all-trans-polyprenyl-1,4-benzoquinol <=> S-Adenosyl-L-homocysteine + 5-Methoxy-2-methyl-3-(all-trans-polyprenyl)benzene-1,4-diol (R09737, EC 2.1.1.201). Catalysed by 2-methoxy-6-polyprenyl-1,4-benzoquinol methylase: 120685660, 120643587.
Step 7: 5-Methoxy-2-methyl-3-(all-trans-polyprenyl)benzene-1,4-diol <=> 2-Polyprenyl-3-methyl-6-methoxy-1,4-benzoquinone. Reaction R13456. No gene is listed for this step.
Step 8: 2-Polyprenyl-3-methyl-6-methoxy-1,4-benzoquinone => 2-Polyprenyl-3-methyl-5-hydroxy-6-methoxy-1,4-benzoquinone. Reaction R13408. No gene is listed for this step.
Step 9: 2-Polyprenyl-3-methyl-5-hydroxy-6-methoxy-1,4-benzoquinone <=> Ubiquinone. 2-Polyprenyl-3-methyl-5-hydroxy-6-methoxy-1,4-benzoquinone + S-Adenosyl-L-methionine <=> Ubiquinone + S-Adenosyl-L-homocysteine (R08781, EC 2.1.1.64). Catalysed by polyprenyldihydroxybenzoate methyltransferase / 3-demethylubiquinol 3-O-methyltransferase: 120670471, 120687479, 120702650, 120649130.

Further reactions
  Phylloquinone => Phylloquinol. Phylloquinone + NADH + H+ <=> Phylloquinol + NAD+ (R03816, EC 1.6.5.2). Catalysed by NAD(P)H dehydrogenase (quinone): 120658808, 120659187, 120673396, 120659939, 120660309, 120691106, 120708302, 120665014, 120650982, 120698222.
  Menaquinone => Menaquinol. Menaquinone + H+ + NADH <=> Menaquinol + NAD+ (R02964, EC 1.6.5.2). Catalysed by NAD(P)H dehydrogenase (quinone): 120658808, 120659187, 120673396, 120659939, 120660309, 120691106, 120708302, 120665014, 120650982, 120698222.
  L-Tyrosine => 3-(4-Hydroxyphenyl)pyruvate. L-Tyrosine + 2-Oxoglutarate <=> 3-(4-Hydroxyphenyl)pyruvate + L-Glutamate (R00734, EC 2.6.1.5). Catalysed by tyrosine aminotransferase: 120685027, 120686869, 120644669, 120644672, 120645152, 120690745, 120651530, 120666035, 120683289, 120699231, 120699299.
  3-(4-Hydroxyphenyl)pyruvate => Homogentisate. 3-(4-Hydroxyphenyl)pyruvate + Oxygen <=> Homogentisate + CO2 (R02521, EC 1.13.11.27). Catalysed by 4-hydroxyphenylpyruvate dioxygenase: 120654754, 120662988.
  4-Coumarate => p-Coumaroyl-CoA. ATP + 4-Coumarate + CoA <=> AMP + Diphosphate + p-Coumaroyl-CoA (R01616, EC 6.2.1.12). Catalysed by 4-coumarate--CoA ligase: 120656896, 120671457, 120687300, 120642947, 120704927, 120647275, 120691323, 120648265, 120676931, 120692023, 120678546, 120678686, 120650515, 120650517, 120679861, 120680722, 120710391, 120711918, 120712123, 120712515, 120639337, 120669170.
  2-Hexaprenyl-3-methyl-5-hydroxy-6-methoxy-1,4-benzoquinone => Ubiquinone. 2-Hexaprenyl-3-methyl-5-hydroxy-6-methoxy-1,4-benzoquinone + S-Adenosyl-L-methionine <=> Ubiquinone-6 + S-Adenosyl-L-homocysteine (R02175, EC 2.1.1.64). Catalysed by polyprenyldihydroxybenzoate methyltransferase / 3-demethylubiquinol 3-O-methyltransferase: 120670471, 120687479, 120702650, 120649130.
  trans-Cinnamate => 4-Coumarate. trans-Cinnamate + [Reduced NADPH---hemoprotein reductase] + Oxygen <=> 4-Coumarate + [Oxidized NADPH---hemoprotein reductase] + H2O (R02253, EC 1.14.14.91). Catalysed by trans-cinnamate 4-monooxygenase: 120655693, 120701233, 120676246, 120708487, 120665912, 120699130.
  S-Adenosyl-L-methionine + 3-Demethylubiquinone-9 <=> S-Adenosyl-L-homocysteine + Ubiquinone-9 (R07235, EC 2.1.1.64). Catalysed by polyprenyldihydroxybenzoate methyltransferase / 3-demethylubiquinol 3-O-methyltransferase: 120670471, 120687479, 120702650, 120649130.
  2-Polyprenyl-6-methoxyphenol + Oxygen <=> 2-Polyprenyl-6-methoxy-1,4-benzoquinone + H2O (R08773, EC 1.14.13.-). Catalysed by 4-hydroxy-3-polyprenylbenzoate 5-hydroxylase / 2-methoxy-6-polyprenylphenol 4-hydroxylase: 120692270, 120649158.
  2-Polyprenyl-6-methoxy-1,4-benzoquinone + S-Adenosyl-L-methionine <=> 2-Polyprenyl-3-methyl-6-methoxy-1,4-benzoquinone + S-Adenosyl-L-homocysteine (R08774). Catalysed by 2-methoxy-6-polyprenyl-1,4-benzoquinol methylase: 120685660, 120643587.

Modules complete in this genome
  Tocopherol/tocotorienol biosynthesis, homogentisate + phytyl/geranylgeranyl-PP => tocopherol/tocotorienol (M00112)
  Phylloquinone biosynthesis, chorismate (+ phytyl-PP) => phylloquinol (M00932)
  Plastoquinone biosynthesis, homogentisate + solanesyl-PP => plastoquinol (M00933)
